# Vesicle trafficking > post-Golgi trafficking > target membrane fusion > membrane fusion complexes > Qb-type SNARE components > VTI-group component

Organism: Olea europaea
Source: MapMan bin assignment (PLAZA 5.0)

Genes assigned to this bin (4):
Oeu010228.1, Oeu028253.1, Oeu052454.1, Oeu055087.1

Identifier: 22.3.5.1.2.1
Parent bin: Vesicle trafficking > post-Golgi trafficking > target membrane fusion > membrane fusion complexes > Qb-type SNARE components
